L-phenylalanine biosynthesis in Alkanindiges illinoisensis

Class: Amino-acid biosynthesis. Proteins placed by automatic annotation (unreviewed entries).

Sub-pathway: phenylpyruvate from prephenate
Step 1 of 1: prephenate dehydratase (EC 4.2.1.51); chorismate mutase (EC 5.4.99.5). Genes: pheA (E2B99_01555, A0A4Y7XGT3)
  prephenate + H(+) = 3-phenylpyruvate + CO2 + H2O [RHEA:21648]
  chorismate = prephenate [RHEA:13897]
